Glyoxylate cycle in Flavobacterium degerlachei

Class: Carbohydrate metabolism. Proteins placed by automatic annotation (unreviewed entries).

Sub-pathway: (S)-malate from isocitrate
Step 2 of 2: malate synthase (EC 2.3.3.9). Genes: SAMN05444338_103137 (A0A1H2UC40), SAMN05444338_11228 (A0A1H3CWD9)
  glyoxylate + acetyl-CoA + H2O = (S)-malate + CoA + H(+) [RHEA:18181]
